Path2Models BMID000000142661: Reactions with no subsystem
Organism: Erwinia sp. (strain Ejp617)
20 reactions and 35 genes.

- AH2 + fumarate(2-) <-> succinate(2-) + an oxidized electron acceptor in the intracellular. succinate:acceptor oxidoreductase (EC 1.3.99.1), encoded by EJP617_22870 or EJP617_22880 or EJP617_22890 or EJP617_22900 or EJP617_27100. KEGG R00412.
- H(+) + succinate(2-) + cystathionine <-> L-cysteine zwitterion + O-succinyl-L-homoserinate(1-) in the intracellular. R02508 (EC 2.5.1.48), encoded by EJP617_13150. KEGG R02508.
- H(+) + thioredoxin + trioxidosulfanidosulfate(1-) + O-acetyl-L-serine zwitterion <-> thioredoxin disulfide + acetate + L-cysteine zwitterion + HSO(3)(-) in the intracellular. O3-acetyl-L-serine:thiosulfate 2-amino-2-carboxyethyltransferase (reducing, L-cysteine-forming) (EC 2.5.1.47, 2.5.1.49, 4.2.99.8), encoded by EJP617_35410 or EJP617_35470. KEGG R04859.
- citrate <-> acetate + oxaloacetate in the intracellular. citrate oxaloacetate-lyase (forming acetate from the pro-S carboxymethyl group of citrate) (EC 4.1.3.6), encoded by EJP617_22860. KEGG R00362.
- 2 H2O + formaldehyde <-> methanol + hydrogen peroxide in the intracellular. methanol:hydrogen-peroxide oxidoreductase (EC 1.11.1.21, 1.11.1.6, 1.11.1.7), encoded by EJP617_29080 or EJP617_32240. KEGG R00602.
- H2O + cystathionine <-> homocysteine zwitterion + NH4(+) + pyruvate in the intracellular. Cystathionine L-homocysteine-lyase (deaminating) (EC 4.4.1.8), encoded by EJP617_16360 or EJP617_31470. KEGG R01285.
- pyruvate + 2-Hydroxyethyl-ThPP <-> H(+) + 2-acetyllactate + Thiamine diphosphate in the intracellular. 2-Acetolactate pyruvate-lyase (carboxylating) (EC 2.2.1.6), encoded by EJP617_03630 or EJP617_03640 or EJP617_11870 or EJP617_13690 or EJP617_13700. KEGG R03050, R04672.
- CoA + pyruvate + NAD(+) <-> NADH(2-) + CO(2) + acetyl-CoA(4-) in the intracellular. pyruvate:NAD+ 2-oxidoreductase (CoA-acetylating) (EC 1.2.1.-, 1.2.1.51, 1.2.4.1, 1.8.1.4, 2.3.1.12), encoded by EJP617_03050 or EJP617_03060 or EJP617_03070. KEGG R00209.
- acetyl-CoA(4-) + Carboxybiotin-carboxyl-carrier protein <-> malonyl-CoA(5-) + Holo-[carboxylase] in the intracellular. Acetyl-CoA:carbon-dioxide ligase (ADP-forming) (EC 6.4.1.2), encoded by EJP617_02030 or EJP617_14470 or EJP617_14480 or EJP617_34630. KEGG R04386.
- ATP + bicarbonate + Holo-[carboxylase] <-> Carboxybiotin-carboxyl-carrier protein + ADP + phosphate in the intracellular. biotin-carboxyl-carrier-protein:carbon-dioxide ligase (ADP-forming) (EC 6.3.4.14), encoded by EJP617_14470 or EJP617_02030 or EJP617_14480 or EJP617_34630. KEGG R04385.
- CoA + 2-oxoglutarate + NAD(+) <-> NADH(2-) + CO(2) + succinyl-CoA(5-) in the intracellular. 2-Oxoglutarate dehydrogenase complex (EC 1.2.1.52, 1.2.4.2, 1.8.1.4, 2.3.1.61), encoded by EJP617_03050 or EJP617_22910 or EJP617_22920. KEGG R08549.
- 2 H(+) + 2-oxoglutarate + Enzyme N6-(lipoyl)lysine <-> CO(2) + [Dihydrolipoyllysine-residue succinyltransferase] S-succinyldihydrolipoyllysine in the intracellular. 2-oxoglutarate:[dihydrolipoyllysine-residue succinyltransferase]-lipoyllysine 2-oxidoreductase (decarboxylating, acceptor-succinylating) (EC 1.2.4.2), encoded by EJP617_03050 or EJP617_22910 or EJP617_22920. KEGG R01700.
- NAD(+) + (2R,3S)-3-isopropylmalate(2-) <-> NADH(2-) + CO(2) + 4-methyl-2-oxopentanoate in the intracellular. RXN-13158.c (EC 1.1.1.85), encoded by EJP617_03660. KEGG R10052.
- H2O + prop-2-ynal + NAD(+) <-> 2 H(+) + NADH(2-) + propynoate in the intracellular. 2-Propyn-1-al:NAD+ oxidoreductase (EC 1.2.1.3), encoded by EJP617_31840. KEGG R02940.
- 3 H(+) + 2 NADH(2-) + L-histidine zwitterion <-> L-histidinol(1+) + H2O + 2 NAD(+) in the intracellular. L-Histidinol:NAD+ oxidoreductase (EC 1.1.1.23), encoded by EJP617_32800. KEGG R01158.
- isocitrate(3-) <-> citrate in the intracellular. citrate hydroxymutase (EC 4.2.1.3), encoded by EJP617_02760 or EJP617_30090. KEGG R01324.
- (2S)-2-isopropylmalate(2-) <-> (2R,3S)-3-isopropylmalate(2-) in the intracellular. 3-isopropylmalate dehydratase (EC 4.2.1.33), encoded by EJP617_03670 or EJP617_03680. KEGG R10170.
- glycine + L-tyrosine zwitterion + L-aspartate(1-) + L-lysinium(1+) + L-threonine zwitterion + L-isoleucine zwitterion + L-leucine zwitterion + L-valine zwitterion + L-argininium(1+) + L-asparagine zwitterion + glutamate(1-) + L-glutamine zwitterion + L-proline + L-histidine zwitterion + L-alanine zwitterion + L-serine + L-cysteine zwitterion + L-methionine zwitterion + L-phenylalanine + L-tryptophan zwitterion + AMP + GMP(3-) + CMP + UMP(2-) + dAMP + dGMP(2-) + dCMP(2-) + dTMP + glycogen + ATP -> ADP + phosphate + biomass in the biomass. BIOMASS_REACTION, no gene assigned.
- 2-iminoacetate + C15815 + L-tyrosine zwitterion <-> 4-methyl-5-(2-phosphonatooxyethyl)thiazole(2-) in the intracellular. R07465, encoded by EJP617_A270. KEGG R07465.
- 4-methyl-5-(2-phosphonatooxyethyl)thiazole(2-) <-> C15815 + 1-deoxy-D-xylulose 5-phosphate(2-) + L-tyrosine zwitterion in the intracellular. R07464, encoded by EJP617_A270. KEGG R07464.

Genes: EJP617_22870, EJP617_22880, EJP617_22890, EJP617_22900, EJP617_27100, EJP617_14470, EJP617_02030, EJP617_14480, EJP617_34630, EJP617_35410, EJP617_35470, EJP617_31840, EJP617_03630, EJP617_03640, EJP617_11870, EJP617_13690, EJP617_13700, EJP617_29080, EJP617_32240, EJP617_A270, EJP617_13150, EJP617_16360, EJP617_31470, EJP617_02760, EJP617_30090, EJP617_03050, EJP617_03060, EJP617_03070, EJP617_22910, EJP617_22920, EJP617_22860, EJP617_03660, EJP617_03670, EJP617_03680, EJP617_32800